A KEGG organism pathway
Organism: Acinetobacter bereziniae (Prokaryotes > Bacteria > other Gammaproteobacteria > Acinetobacter)
The steps and any description are KEGG's general ones. This genome's genes are matched to them by orthology.

Interactions and regulation (reference wiring, genes placed by orthology)
- BSR55_16380 [adeS] indirectly activates BSR55_16395 [adeA], BSR55_16400 [adeB] and BSR55_16405 [oprM].
- BSR55_04675 [bla2] inhibits beta-Lactam antibiotics.
- beta-Lactam antibiotics inhibits BSR55_01625 [mrcA], BSR55_15430 [mrdA], BSR55_01600 [ftsI] and the complex of BSR55_04905 [acrB] group (BSR55_04905 [acrB], BSR55_05305 [acrB], BSR55_09045 [acrB], BSR55_16400 [adeB]) + BSR55_04910 [acrA]/BSR55_09050 [acrA]/BSR55_16395 [adeA] + BSR55_13730 [tolC] group (BSR55_13730 [tolC], BSR55_02790 [oprM], BSR55_04900 [oprM], BSR55_08215 [oprM], BSR55_08530 [oprM], BSR55_16405 [oprM]).
- beta-Lactam antibiotics indirectly activates BSR55_08400 [ampG].
- BSR55_08400 [ampG] indirectly activates BSR55_17650 [nagZ].
- BSR55_16390 [adeR] indirectly activates BSR55_16395 [adeA], BSR55_16400 [adeB] and BSR55_16405 [oprM].

Genes
- BSR55_08400: MFS transporter [K08218]
- BSR55_17650: beta-N-acetylhexosaminidase [K01207; EC 3.2.1.52]
- BSR55_04910: efflux transporter periplasmic adaptor subunit [K03585]
- BSR55_09050: efflux transporter periplasmic adaptor subunit [K03585]
- BSR55_04905: multidrug efflux RND transporter permease [K18138]
- BSR55_05305: multidrug efflux RND transporter permease [K18138]
- BSR55_09045: RND transporter [K18138]
- BSR55_02790: RND transporter [K18139]
- BSR55_04900: adenosine deaminase [K18139]
- BSR55_08215: multidrug transporter [K18139]
- BSR55_08530: membrane channel protein [K18139]
- BSR55_16380: two-component sensor histidine kinase AdeS [K18143; EC 2.7.13.3]
- BSR55_16390: DNA-binding response regulator [K18144]
- BSR55_16395: efflux transporter periplasmic adaptor subunit [K18145]
- BSR55_16400: multidrug efflux RND transporter permease subunit [K18146]
- BSR55_16405: adenosine deaminase [K18139, K18147]
- BSR55_13730: transporter [K12340]
- BSR55_01625: penicillin-binding protein [K05366; EC 2.4.99.28, 3.4.16.4]
- BSR55_15430: penicillin-binding protein 2 [K05515; EC 3.4.16.4]
- BSR55_01600: peptide ABC transporter permease [K03587; EC 3.4.16.4]
- BSR55_04675: MBL fold protein [K17837; EC 3.5.2.6]

Name of this pathway: beta-Lactam resistance - Acinetobacter bereziniae
KEGG pathway aber01501
Class: Human Diseases > Drug resistance: antimicrobial

Modules complete in this genome
- Multidrug resistance, efflux pump AdeABC (M00649)
